benzoyl-β-D-glucopyranose biosynthesis

Organism: Triticum urartu
Source: WheataCyc enzyme list, placed on PMN pathways by enzyme name (computationally predicted pathway/genome database)

Identifier: PWY-7468
Synonyms: benzoyl-β-D-glucose biosynthesis
Pathway class: Phenylpropanoid Derivative Biosynthesis
Linked pathways: benzoate -> benzoate biosynthesis I (CoA-dependent, β-oxidative)
Evidence in the reference record: experimental
References: PMID 16995908, 22639586, 21876149, 21443624, 20835386, 10536024, 15148404, 20040536, 23532069, 23258535

Summary (from the reference record of this pathway):
Avenacins are triterpene glucosides which act as phytoalexins and allelopathic agents conferring resistance against soil-borne pathogens and influencing the development of close neighbors [PMID 10536024, 16995908]. The occurrence of the phytoalexic avenacins appears to be restricted to the genus Avena which is an expression of a highly specialized defense biochemistry. In general, triterpenes are valued compounds with a wide range of commercial applications and because of that in the focus of metabolic engineering. One of the major goals is to re-introduce lost traits of resistance into cultivated crops [PMID 22639586]. As a general rule genes in plant biochemical pathways, unlike bacterial biochemical pathways, have been regarded as unlinked. However, the avenacin biosynthesis appears to be carried out by an avenacin biosynthetic gene cluster which implies a high degree of coordination regarding avenacin synthesis, transport and sequestration, all of which must be precisely orchestrated in time and space between different cell organelles and compartments [PMID 21876149, 15148404, 21443624, 20040536]. The formation of benzoyl-β-D-glucopyranose (this pathway) as acyl-donor is critical for the biosynthesis of avenacin A-2 (see avenacin A-2 biosynthesis) and the other benzoate acylated avenacin, i.e. avenacin B-2. It has been demonstrated that the C-21 acylation of the avenacin skeleton is pivotal for the biological activity of this antimicrobial agent [PMID 20835386]. The glucosylation of benzoate is catalyzed by two glucosyltransferases, SAD10 (UGT74H5) and UGT74H6 which are capable to glucosylate both anthranilate and benzoate. SAD10 appears to be included in the avenacin biosynthetic gene cluster but UGT74H6, although catalyzing the same reaction, albeit with lower efficiency, may have other or additional biochemical functions in Avena [PMID 23258535]. Co-expression of three SAD gens, i.e. SAD9 (anthranilate N-methyltransferase), SAD10 (N-methylanthranilate glucosyltransferase) and SAD7 (des-acyl avenacin A acyltransferase) demonstrated that those SAD genes are involved in consecutive steps of the acylation of avenacin and that a loss of any of them resulted in enhanced disease susceptibility of the respective mutant [PMID 23532069].

Reactions in order:
1. benzoate + UDP-α-D-glucose => benzoyl-β-D-glucopyranose + UDP (EC 2.4.1; RXN-11660)
   enzyme: UDP-glucose: benzoate glucosyltransferase, encoded by TuG1812G0500003355.01, TuG1812G0500001685.01

Genes (2): TuG1812G0500003355.01, TuG1812G0500001685.01
